EMBL GEMs Tepidanaerobacter acetatoxydans Re1: Butanoate metabolism
Organism: Tepidanaerobacter acetatoxydans Re1
4 reactions and 3 genes.
The model file names no subsystems; reactions are grouped by the subsystem or pathway that their identifiers have in BiGG, VMH, KEGG or MetaCyc, so a group may be only a fragment of its pathway.

1. R R  butanediol dehydrogenase (BTDD_RR), EC 1.1.1.4
   NAD+ + R R 2 3 Butanediol <=> H+ + NADH + R Acetoin  (cytosol)
   Genes: WP_013777559.1

2. Butyrate kinase (BUTKr), EC 2.7.2.7
   ATP + Butyrate (n-C4:0) => ADP + Butanoyl phosphate  (cytosol)
   Genes: WP_013779268.1

3. Phosphate butyryltransferase (PBUTT), EC 2.3.1.19
   Butanoyl-CoA + Phosphate <=> CoA + Butanoyl phosphate  (cytosol)
   Genes: WP_013779269.1

4. HCO3 equilibration reaction (HCO3E), EC 4.2.1.1
   CO2 + H2O <=> H+ + Bicarbonate  (cytosol)
   Genes: none (spontaneous)